DNA replication - Caminibacter pacificus
KEGG pathway cpaf03030
Organism: Caminibacter pacificus (Prokaryotes > Bacteria > Campylobacterota > Caminibacter)
Projected from a reference pathway through KEGG orthologs, so not all of it need apply to this organism.
Class: Genetic Information Processing > Replication and repair

A complex network of interacting proteins and enzymes is required for DNA replication. Generally, DNA replication follows a multistep enzymatic pathway. At the DNA replication fork, a DNA helicase (DnaB or MCM complex) precedes the DNA synthetic machinery and unwinds the duplex parental DNA in cooperation with the SSB or RPA. On the leading strand, replication occurs continuously in a 5 to 3 direction, whereas on the lagging strand, DNA replication occurs discontinuously by synthesis and joining of short Okazaki fragments. In prokaryotes, the leading strand replication apparatus consists of a DNA polymerase (pol III core), a sliding clamp (beta), and a clamp loader (gamma delta complex). The DNA primase (DnaG) is needed to form RNA primers. Normally, during replication of the lagging-strand DNA template, an RNA primer is removed either by an RNase H or by the 5 to 3 exonuclease activity of DNA pol I, and the DNA ligase joins the Okazaki fragments. In eukaryotes, three DNA polymerases (alpha, delta, and epsilon) have been identified. DNA primase forms a permanent complex with DNA polymerase alpha. PCNA and RFC function as a clamp and a clamp loader. FEN 1 and RNase H1 remove the RNA from the Okazaki fragments and DNA ligase I joins the DNA.

Genes
- C6V80_07290: 3'-5' exonuclease [K02342; EC 2.7.7.7]
- C6V80_00710: 3'-5' exonuclease [K02342; EC 2.7.7.7]
- dnaE (C6V80_07425): DNA polymerase III subunit alpha [K02337; EC 2.7.7.7]
- C6V80_01245: DNA polymerase III subunit gamma/tau [K02343; EC 2.7.7.7]
- C6V80_04320: DNA polymerase III subunit delta' [K02341; EC 2.7.7.7]
- C6V80_07180: hypothetical protein [K02340; EC 2.7.7.7]
- C6V80_00010: DNA polymerase III subunit beta [K02338; EC 2.7.7.7]
- C6V80_03735: replicative DNA helicase [K02314; EC 5.6.2.3]
- dnaG (C6V80_04515): DNA primase [K02316; EC 2.7.7.101]
- ssb (C6V80_06865): single-stranded DNA-binding protein [K03111]
- ssb (C6V80_10170): single-stranded DNA-binding protein [K03111]
- rnhA (C6V80_00460): ribonuclease HI [K03469; EC 3.1.26.4]
- C6V80_00265: ribonuclease HII [K03470; EC 3.1.26.4]
- ligA (C6V80_04100): NAD-dependent DNA ligase LigA [K01972; EC 6.5.1.2]
